beta-Alanine metabolism in Oscillibacter sp. CAG:241 62 21 (metagenomic species pangenome msp_0121)
Subsystem of Gut microbiome atlas model msp_0121, a genome-scale metabolic model of Oscillibacter sp. CAG:241 62 21 (metagenomic species pangenome msp_0121). It holds 3 reactions.
The model file names no subsystems; reactions are grouped by the subsystem or pathway that their identifiers have in BiGG, VMH, KEGG or MetaCyc, so a group may be only a fragment of its pathway.

reaction | equation | compartment | EC | gene rule | PMID
beta-Aminopropion aldehyde:NAD+ oxidoreductase | H2O + NAD + 3-Aminopropanal → NADH + 2 H+ + beta-Alanine | cytosol | 1.2.1.3 | - | -
3-Aminopropanoate:2-oxoglutarate aminotransferase | 2-Oxoglutarate + beta-Alanine ⇌ L-Glutamate + 3-Oxopropanoate | cytosol | 2.6.1.19, 2.6.1.55 | - | -
3-Hydroxypropionyl-CoA hydro-lyase | 3-Hydroxypropanoyl-CoA ⇌ H2O + Acrylyl-CoA | cytosol | 4.2.1.17 | - | -